AMP biosynthesis via salvage pathway in Caproiciproducens galactitolivorans

Class: Purine metabolism. Proteins placed by automatic annotation (unreviewed entries).

Sub-pathway: AMP from ADP
Step 1 of 1: adenylate kinase (EC 2.7.4.3). Genes: adk (CAGA_07370, A0A4Z0Y3D5)
  AMP + ATP = 2 ADP [RHEA:12973]
